One subsystem of Path2Models BMID000000141997, a genome-scale metabolic model of Cryptococcus neoformans var. neoformans serotype D (strain B-3501A): 18 reactions and 25 genes.
The model assigns no subsystems; reactions are grouped by the KEGG pathway of their KEGG reaction, so a group may be only a fragment of its pathway. Arrows are two-way because the pipeline did not curate directions.

reaction | equation | compartment | EC | gene rule | PMID
(S)-3-Hydroxybutanoyl-CoA hydro-lyase | H2O + crotonoyl-CoA(4-) <=> (S)-3-hydroxybutanoyl-CoA(4-) | intracellular | 4.2.1.-, 4.2.1.116, 4.2.1.17, 4.2.1.55 | CNBH0240 | -
(S)-3-Hydroxybutanoyl-CoA:NAD+ oxidoreductase | H(+) + NADH(2-) + acetoacetyl-CoA(4-) <=> (S)-3-hydroxybutanoyl-CoA(4-) + NAD(+) | intracellular | 1.1.1.157, 1.1.1.211, 1.1.1.35 | CNBC3610 or CNBH2290 or CNBL0440 or CNBG0390 | -
N6-(L-1,3-Dicarboxypropyl)-L-lysine:NAD+ oxidoreductase (L-lysine-forming) | H2O + L-saccharopine + NAD(+) <=> H(+) + NADH(2-) + 2-oxoglutarate + L-lysinium(1+) | intracellular | 1.5.1.7 | CNBD0140 or CNBA2210 | -
L-2-aminoadipate:2-oxoglutarate aminotransferase | 2-oxoglutarate + L-2-aminoadipate <=> 2-oxoadipate(2-) + L-glutamate | intracellular | 2.6.1.39 | CNBB2510 or CNBF0280 | -
2-Oxoadipate:lipoamde 2-oxidoreductase(decarboxylating and acceptor-succinylating) | 2 H(+) + 2-oxoadipate(2-) + Enzyme N6-(lipoyl)lysine <=> CO(2) + [Dihydrolipoyllysine-residue succinyltransferase] S-glutaryldihydrolipoyllysine | intracellular | 1.2.4.2 | CNBB4000 | -
Glutaryl-CoA:dihydrolipoamide S-succinyltransferase | dihydrolipoylprotein + glutaryl-CoA(5-) <=> CoA + [Dihydrolipoyllysine-residue succinyltransferase] S-glutaryldihydrolipoyllysine | intracellular | 2.3.1.61 | CNBB4720 | -
Glutaryl-CoA:(acceptor) 2,3-oxidoreductase (decarboxylating) | CO(2) + crotonoyl-CoA(4-) + a reduced electron-transfer flavoprotein <=> Electron-transferring flavoprotein + glutaryl-CoA(5-) | intracellular | 1.3.8.6, 1.3.99.7 | CNBG1740 | -
N6-(L-1,3-Dicarboxypropyl)-L-lysine:NAD+ oxidoreductase | H2O + L-saccharopine + NAD(+) <=> H(+) + NADH(2-) + allysine zwitterion + L-glutamate | intracellular | 1.5.1.9 | CNBA2210 | -
L-2-Aminoadipate-6-semialdehyde:NAD+ 6-oxidoreductase | H2O + allysine zwitterion + NAD(+) <=> 2 H(+) + NADH(2-) + L-2-aminoadipate | intracellular | 1.2.1.-, 1.2.1.31 | CNBA6940 or CNBG4570 | -
L-2-Aminoadipate-6-semialdehyde:NADP+ 6-oxidoreductase | H2O + allysine zwitterion + NADP(+) <=> 2 H(+) + L-2-aminoadipate + NADPH | intracellular | 1.2.1.31 | CNBA6940 or CNBG4570 | -
4-Trimethylammoniobutanal:NAD+ 1-oxidoreductase | H2O + NAD(+) + 4-trimethylammoniobutanal <=> 2 H(+) + NADH(2-) + 4-(trimethylammonio)butanoate | intracellular | 1.2.1.3, 1.2.1.47 | CNBA6940 or CNBF0940 or CNBI1750 | -
Butanoyl-CoA:(acceptor) 2,3-oxidoreductase | H(+) + NADH(2-) + crotonoyl-CoA(4-) <=> butanoyl-CoA + NAD(+) | intracellular | 1.3.1.44, 1.3.8.1, 1.3.99.2 | CNBG4450 or CNBJ2270 or CNBK2940 | -
N6-(L-1,3-Dicarboxypropyl)-L-lysine:NADP+ oxidoreductase | H2O + L-saccharopine + NADP(+) <=> H(+) + allysine zwitterion + NADPH + L-glutamate | intracellular | 1.5.1.10, 1.5.1.9 | CNBA2210 | -
N6-(L-1,3-Dicarboxypropyl)-L-lysine:NADP+ oxidoreductase (L-lysine-forming) | H2O + L-saccharopine + NADP(+) <=> H(+) + 2-oxoglutarate + NADPH + L-lysinium(1+) | intracellular | 1.5.1.7, 1.5.1.8 | CNBA2210 or CNBD0140 | -
Acetyl-CoA:acetyl-CoA C-acetyltransferase | CoA + acetoacetyl-CoA(4-) <=> 2 acetyl-CoA(4-) | intracellular | 2.3.1.16, 2.3.1.9 | CNBC1890 | -
S-adenosyl-L-methionine:cytochrome-c-L-lysine N6-methyltransferase | S-adenosyl-L-homocysteine + Protein N6,N6,N6-trimethyl-L-lysine <=> S-adenosyl-L-methionine + protein N6,N6-dimethyl-L-lysine | intracellular | 2.1.1.43, 2.1.1.59, 2.1.1.60 | CNBC3500 or CNBD2720 or CNBG0940 or CNBK1310 or CNBL0680 | -
S-adenosyl-L-methionine:cytochrome-c-L-lysine N6-methyltransferase | S-adenosyl-L-homocysteine + protein N6,N6-dimethyl-L-lysine <=> S-adenosyl-L-methionine + Protein N6-methyl-L-lysine | intracellular | 2.1.1.43, 2.1.1.59, 2.1.1.60 | CNBC3500 or CNBD2720 or CNBG0940 or CNBK1310 or CNBL0680 | -
R03875 | H(+) + S-adenosyl-L-homocysteine + Protein N6-methyl-L-lysine <=> S-adenosyl-L-methionine + Protein lysine | intracellular | 2.1.1.43, 2.1.1.59, 2.1.1.60 | CNBC3500 or CNBD2720 or CNBG0940 or CNBK1310 or CNBL0680 | -

Subsystem: Lysine degradation